One subsystem of EMBL GEMs Collimonas pratensis Ter91, a genome-scale metabolic model of Collimonas pratensis Ter91: 3 reactions and 7 genes.
The model file names no subsystems; reactions are grouped by the subsystem or pathway that their identifiers have in BiGG, VMH, KEGG or MetaCyc, so a group may be only a fragment of its pathway.

1. Acyl-CoA dehydrogenase (butanoyl-CoA), EC 1.3.99.2
   Crotonoyl-CoA + H+ + NADH → Butanoyl-CoA + NAD+  (cytosol)
   Genes: WP_061936719.1 or WP_061939350.1

2. Acyl-CoA dehydrogenase (hexanoyl-CoA), EC 1.3.1.44
   H+ + Trans-Hex-2-enoyl-CoA + NADH → Hexanoyl-CoA (n-C6:0CoA) + NAD+  (cytosol)
   Genes: WP_061936719.1 or WP_061942659.1

3. Fatty acid  CoA ligase  tetradecanoate
   ATP + CoA + Tetradecanoate (n-C14:0) → AMP + Diphosphate + Tetradecanoyl-CoA (n-C14:0CoA)  (cytosol)
   Genes: WP_061937689.1 or WP_061944619.1 or WP_061945346.1 or WP_061946158.1

Genes: WP_061936719.1, WP_061939350.1, WP_061942659.1, WP_061937689.1, WP_061944619.1, WP_061945346.1, WP_061946158.1

Subsystem: Fatty Acid Degradation